Araha.20259s0002 targets
Arabidopsis halleri, PlantRegMap

Method: promoter motif matches that lie in conserved elements or pass the FunTFBS conservation filter

Targets with a functional binding site (FunTFBS) (39):
Araha.0283s0005, Araha.0351s0008, Araha.10220s0005, Araha.10230s0003, Araha.10463s0001, Araha.10572s0003, Araha.10817s0004, Araha.11615s0005, Araha.12093s0001, Araha.12450s0003, Araha.12619s0006, Araha.13920s0008, Araha.14369s0001, Araha.14574s0002, Araha.15123s0002, Araha.16136s0003, Araha.1635s0001, Araha.16901s0006, Araha.18637s0002, Araha.2117s0006, Araha.26702s0001, Araha.31673s0004, Araha.3287s0009, Araha.3440s0005, Araha.3451s0013,
Araha.35300s0001, Araha.3539s0015, Araha.38040s0001, Araha.4302s0001, Araha.5506s0005, Araha.5796s0001, Araha.6629s0002, Araha.6929s0005, Araha.7406s0007, Araha.7837s0005, Araha.8614s0005, Araha.9271s0006, Araha.9576s0002, Araha.9988s0003

Targets with a motif in a conserved element (154):
Araha.0367s0005, Araha.0368s0013, Araha.0403s0008, Araha.0436s0003, Araha.0443s0006, Araha.0550s0008, Araha.0656s0008, Araha.0689s0017, Araha.0898s0012, Araha.10017s0005, Araha.10204s0001, Araha.10347s0003, Araha.1049s0002, Araha.10518s0002, Araha.10683s0003, Araha.1071s0002, Araha.1084s0010, Araha.11010s0004, Araha.11097s0006, Araha.12285s0007, Araha.12494s0002, Araha.12581s0006, Araha.12605s0006, Araha.12605s0009, Araha.1277s0003,
Araha.13048s0011, Araha.13048s0012, Araha.1304s0016, Araha.13516s0001, Araha.13526s0004, Araha.1373s0010, Araha.13855s0002, Araha.1407s0022, Araha.1420s0006, Araha.14387s0003, Araha.14454s0008, Araha.1486s0005, Araha.15608s0003, Araha.1615s0014, Araha.16452s0005, Araha.1647s0001, Araha.16488s0006, Araha.1654s0002, Araha.17390s0001, Araha.17452s0002, Araha.17605s0002, Araha.17825s0001, Araha.1835s0010, Araha.18459s0015, Araha.18479s0007,
Araha.1906s0007, Araha.19157s0001, Araha.19449s0016, Araha.1971s0002, Araha.21147s0004, Araha.2117s0011, Araha.2124s0003, Araha.2124s0007, Araha.2133s0001, Araha.2135s0005, Araha.21617s0001, Araha.21908s0004, Araha.22514s0003, Araha.2280s0010, Araha.2360s0001, Araha.23752s0006, Araha.24710s0002, Araha.2471s0002, Araha.24789s0002, Araha.25214s0006, Araha.2561s0012, Araha.2632s0001, Araha.26563s0008, Araha.26927s0002, Araha.2771s0006,
Araha.2779s0008, Araha.27964s0003, Araha.2817s0011, Araha.29289s0003, Araha.3112s0006, Araha.3134s0014, Araha.3134s0015, Araha.32082s0001, Araha.3226s0002, Araha.32425s0001, Araha.32726s0001, Araha.3284s0020, Araha.3286s0002, Araha.3287s0017, Araha.3331s0001, Araha.3362s0052, Araha.3365s0006, Araha.35397s0001, Araha.3539s0008, Araha.3539s0017, Araha.3642s0002, Araha.40074s0002, Araha.40074s0003, Araha.41014s0001, Araha.41014s0003,
Araha.42842s0004, Araha.4414s0010, Araha.4414s0011, Araha.4425s0028, Araha.4425s0036, Araha.46031s0002, Araha.46031s0003, Araha.4647s0004, Araha.4706s0030, Araha.4747s0004, Araha.4747s0005, Araha.4747s0007, Araha.4753s0001, Araha.4822s0005, Araha.4867s0001, Araha.5002s0001, Araha.5004s0014, Araha.5052s0024, Araha.5052s0025, Araha.5102s0010, Araha.5106s0002, Araha.51168s0003, Araha.5235s0002, Araha.5259s0002, Araha.52989s0005,
Araha.5348s0012, Araha.5382s0001, Araha.5382s0003, Araha.5382s0004, Araha.5385s0001, Araha.5855s0007, Araha.5856s0009, Araha.6236s0017, Araha.6257s0016, Araha.6310s0003, Araha.6345s0006, Araha.6396s0019, Araha.6467s0002, Araha.6467s0003, Araha.6817s0003, Araha.7166s0007, Araha.7369s0014, Araha.7463s0002, Araha.7463s0003, Araha.7513s0003, Araha.7612s0012, Araha.7885s0005, Araha.7961s0001, Araha.8175s0002, Araha.8919s0008,
Araha.9059s0002, Araha.9087s0017, Araha.9614s0008, Araha.9773s0004
